L-tryptophan biosynthesis in Acetivibrio mesophilus

Class: Amino-acid biosynthesis. Proteins placed by automatic annotation (unreviewed entries).

Sub-pathway: L-tryptophan from chorismate
Step 1 of 5: anthranilate synthase (EC 4.1.3.27). Genes: trpE (EFD62_05185, A0A4Q0I5S4)
  chorismate + L-glutamine = anthranilate + pyruvate + L-glutamate + H(+) [RHEA:21732]
Step 2 of 5: anthranilate phosphoribosyltransferase (EC 2.4.2.18). Genes: trpD (EFD62_05175, A0A4Q0I5W3)
  N-(5-phospho-beta-D-ribosyl)anthranilate + diphosphate = 5-phospho-alpha-D-ribose 1-diphosphate + anthranilate [RHEA:11768]
Step 3 of 5: phosphoribosylanthranilate isomerase (EC 5.3.1.24). Genes: trpF (EFD62_05165, A0A4V1K2B5)
  N-(5-phospho-beta-D-ribosyl)anthranilate = 1-(2-carboxyphenylamino)-1-deoxy-D-ribulose 5-phosphate [RHEA:21540]
Step 4 of 5: indole-3-glycerol-phosphate synthase (EC 4.1.1.48). Genes: trpC (EFD62_05170, A0A4Q0I5X6)
  1-(2-carboxyphenylamino)-1-deoxy-D-ribulose 5-phosphate + H(+) = (1S,2R)-1-C-(indol-3-yl)glycerol 3-phosphate + CO2 + H2O [RHEA:23476]
Step 5 of 5: tryptophan synthase (EC 4.2.1.20). Genes: trpA (EFD62_02205, A0A4Q0I8M3), trpB (EFD62_04360, A0A4Q0IAB9), trpB (EFD62_02200, A0A4Q0IC93)
  (1S,2R)-1-C-(indol-3-yl)glycerol 3-phosphate + L-serine = D-glyceraldehyde 3-phosphate + L-tryptophan + H2O [RHEA:10532]
